Purine Degradation (SMP0457341)

Organism: Pseudoflavonifractor capillosus ATCC 29799
Category: Metabolite Pathway / Metabolic
Propagated by homology from SMP0001901

Summary
Pseudouridine is phosphorylated by interacting with atp and a psuK resulting in the release of an ADP, a hydrogen ion and a pseudouridine 5'-phosphate. The latter compound then reacts with water through a pseudouridine 5'-phosphate glycosidase resulting in the release of a uracil and D-ribofuranose 5-phosphate

Proteins
Pseudouridine-5'-phosphate glycosidase

Genes in the diagram
BACCAP_00224, psuG, BACCAP_00530, BACCAP_00741

Compounds and other labels in the diagram
Adenosine diphosphate; Adenosine triphosphate; D-ribofuranose 5-phosphate 	; Hydrogen Ion; Phosphate; Protein; Pseudouridine; Pseudouridine 5'-phosphate; Uracil; Uridine 5'-monophosphate; Water